Path2Models BMID000000142304: Aminobenzoate degradation
Organism: Thielavia terrestris (strain ATCC 38088 / NRRL 8126)
1 reaction and 1 gene.
The model assigns no subsystems; reactions are grouped by the KEGG pathway of their KEGG reaction, so a group may be only a fragment of its pathway. Arrows are two-way because the pipeline did not curate directions.

- H2O + crotonoyl-CoA(4-) <=> (S)-3-hydroxybutanoyl-CoA(4-) in the intracellular. (S)-3-Hydroxybutanoyl-CoA hydro-lyase (EC 4.2.1.-, 4.2.1.116, 4.2.1.17, 4.2.1.55), encoded by THITE_2119946.